One subsystem of KBase model GCF_000517445.1, a genome-scale metabolic model of Thermococcus paralvinellae: 62 reactions and 5 genes.
The model file names no subsystems; reactions are grouped by the subsystem or pathway that their identifiers have in BiGG, VMH, KEGG or MetaCyc, so a group may be only a fragment of its pathway.

1. Lysophospholipase L1 (2-acylglycerophosphoethanolamine, n-C16:1) (periplasm), EC 3.1.1.5
   H2O + 1-Acyl-sn-glycero-3-phosphoethanolamine hexadec-9-enoyl <=> H+ + Glycerophosphoethanolamine + hexadecenoate  (cytosol)
   Genes: TES1_RS06000

2. Lysophospholipase L2 (2-acylglycerophosphoethanolamine, n-C12:0), EC 3.1.1.5
   H2O + 2-Acyl-sn-glycero-3-phosphoethanolamine dodecanoyl <=> H+ + Glycerophosphoethanolamine + ddca  (cytosol)
   Genes: TES1_RS06000

3. Lysophospholipase L1 (2-acylglycerophosphoethanolamine, n-C18:1) (periplasm), EC 3.1.1.5
   H2O + L-2-Lysophosphatidylethanolamine <=> H+ + Glycerophosphoethanolamine + octadecenoate  (cytosol)
   Genes: TES1_RS06000

4. Lysophospholipase L2 (2-acylglycerophosphoethanolamine, n-C16:0), EC 3.1.1.5
   H2O + 2-Acyl-sn-glycero-3-phosphoethanolamine (n-C16:0) <=> H+ + Palmitate + Glycerophosphoethanolamine  (cytosol)
   Genes: TES1_RS06000

5. Lysophospholipase L1 (2-acylglycerophosphotidate, n-C16:0) (periplasm), EC 3.1.1.5
   H2O + 1-hexadecanoyl-sn-glycerol 3-phosphate <=> 2 H+ + Glycerol-3-phosphate + Palmitate  (cytosol)
   Genes: TES1_RS06000

6. Lysophospholipase L2 (2-acylglycerophosphotidate, n-C12:0), EC 3.1.1.5
   H2O + 2-dodecanoyl-sn-glycerol 3-phosphate <=> 2 H+ + Glycerol-3-phosphate + ddca  (cytosol)
   Genes: TES1_RS06000

7. Lysophospholipase L1 (2-acylglycerophosphotidate, n-C12:0) (periplasm), EC 3.1.1.5
   H2O + 1-dodecanoyl-sn-glycerol 3-phosphate <=> H+ + Glycerol-3-phosphate + ddca  (cytosol)
   Genes: TES1_RS06000

8. Lysophospholipase L2 (2-acylglycerophosphotidate, n-C18:1), EC 3.1.1.5
   H2O + 2-octadec-11-enoyl-sn-glycerol 3-phosphate <=> 2 H+ + Glycerol-3-phosphate + octadecenoate  (cytosol)
   Genes: TES1_RS06000

9. Lysophospholipase L1 (2-acylglycerophosphotidate, n-C18:1) (periplasm), EC 3.1.1.5
   H2O + 1-octadec-11-enoyl-sn-glycerol 3-phosphate <=> 2 H+ + Glycerol-3-phosphate + octadecenoate  (cytosol)
   Genes: TES1_RS06000

10. Phosphatidylglycerol synthase (n-C16:0), EC 2.7.8.5
   Glycerol-3-phosphate + CDP-1,2-dihexadecanoylglycerol <=> CMP + Phosphatidylglycerophosphate dihexadecanoyl  (cytosol)
   Genes: pgsA [TES1_RS06650]

11. Phosphatidylglycerol synthase (n-C18:1), EC 2.7.8.5
   Glycerol-3-phosphate + CDP-1,2-dioctadec-11-enoylglycerol <=> CMP + Phosphatidylglycerophosphate dioctadec-11-enoyl  (cytosol)
   Genes: pgsA [TES1_RS06650]

12. Lysophospholipase L2 (2-acylglycerophosphotidate, n-C18:0), EC 3.1.1.5
   H2O + 2-octadecanoyl-sn-glycerol 3-phosphate <=> 2 H+ + Glycerol-3-phosphate + ocdca  (cytosol)
   Genes: TES1_RS06000

13. Lysophospholipase L1 (2-acylglycerophosphotidate, n-C18:0) (periplasm), EC 3.1.1.5
   H2O + 1-octadecanoyl-sn-glycerol 3-phosphate <=> H+ + Glycerol-3-phosphate + ocdca  (cytosol)
   Genes: TES1_RS06000

14. Lysophospholipase L2 (2-acylglycerophosphotidate, n-C16:1), EC 3.1.1.5
   H2O + 2-hexadec-9-enoyl-sn-glycerol 3-phosphate <=> 2 H+ + Glycerol-3-phosphate + hexadecenoate  (cytosol)
   Genes: TES1_RS06000

15. Phosphatidylglycerol synthase (n-C18:0), EC 2.7.8.5
   Glycerol-3-phosphate + CDP-1,2-dioctadecanoylglycerol <=> CMP + Phosphatidylglycerophosphate dioctadecanoyl  (cytosol)
   Genes: pgsA [TES1_RS06650]

16. phosphatidylglycerol phosphate phosphatase (n-C18:0), EC 3.1.3.27
   H2O + Phosphatidylglycerophosphate dioctadecanoyl => Phosphate + H+ + Phosphatidylglycerol dioctadecanoyl  (cytosol)

17. Lysophospholipase L2 (2-acylglycerophosphotidate, n-C16:0), EC 3.1.1.5
   H2O + 2-hexadecanoyl-sn-glycerol 3-phosphate <=> 2 H+ + Glycerol-3-phosphate + Palmitate  (cytosol)
   Genes: TES1_RS06000

18. Phosphatidylglycerol synthase (n-C14:1), EC 2.7.8.5
   Glycerol-3-phosphate + CDP-1,2-ditetradec-7-enoylglycerol <=> CMP + Phosphatidylglycerophosphate ditetradec-7-enoyl  (cytosol)
   Genes: pgsA [TES1_RS06650]

19. Lysophospholipase L2 (2-acylglycerophosphotidate, n-C14:0), EC 3.1.1.5
   H2O + 2-tetradecanoyl-sn-glycerol 3-phosphate <=> 2 H+ + Glycerol-3-phosphate + Myristic acid  (cytosol)
   Genes: TES1_RS06000

20. Phosphatidylglycerol synthase (n-C14:0), EC 2.7.8.5
   Glycerol-3-phosphate + CDP-1,2-ditetradecanoylglycerol <=> CMP + Phosphatidylglycerophosphate ditetradecanoyl  (cytosol)
   Genes: pgsA [TES1_RS06650]

21. Lysophospholipase L1 (2-acylglycerophosphotidate, n-C16:1) (periplasm), EC 3.1.1.5
   H2O + 1-hexadec-9-enoyl-sn-glycerol 3-phosphate <=> 2 H+ + Glycerol-3-phosphate + hexadecenoate  (cytosol)
   Genes: TES1_RS06000

22. Lysophospholipase L1 (2-acylglycerophosphotidate, n-C14:0) (periplasm), EC 3.1.1.5
   H2O + 1-tetradecanoyl-sn-glycerol 3-phosphate <=> H+ + Glycerol-3-phosphate + Myristic acid  (cytosol)
   Genes: TES1_RS06000

23. Phosphatidylglycerol synthase (n-C12:0), EC 2.7.8.5
   Glycerol-3-phosphate + CDP-1,2-didodecanoylglycerol <=> CMP + Phosphatidylglycerophosphate didodecanoyl  (cytosol)
   Genes: pgsA [TES1_RS06650]

24. Phosphatidylglycerol synthase (n-C16:1), EC 2.7.8.5
   Glycerol-3-phosphate + CDP-1,2-dihexadec-9-enoylglycerol <=> CMP + Phosphatidylglycerophosphate dihexadec-9-enoyl  (cytosol)
   Genes: pgsA [TES1_RS06650]

25. Lysophospholipase L2 (2-acylglycerophosphoethanolamine, n-C14:0), EC 3.1.1.5
   H2O + 2-Acyl-sn-glycero-3-phosphoethanolamine tetradecanoyl <=> H+ + Glycerophosphoethanolamine + Myristic acid  (cytosol)
   Genes: TES1_RS06000

26. Lysophospholipase L2 (2-acylglycerophosphoethanolamine, n-C18:1), EC 3.1.1.5
   H2O + 2-Acyl-sn-glycero-3-phosphoethanolamine octadec-11-enoyl <=> H+ + Glycerophosphoethanolamine + octadecenoate  (cytosol)
   Genes: TES1_RS06000

27. Lysophospholipase L2 (2-acylglycerophosphoethanolamine, n-C18:0), EC 3.1.1.5
   H2O + 2-Acyl-sn-glycero-3-phosphoethanolamine (n-C18:0) <=> H+ + Glycerophosphoethanolamine + ocdca  (cytosol)
   Genes: TES1_RS06000

28. Lysophospholipase L1 (2-acylglycerophosphoethanolamine, n-C14:0) (periplasm), EC 3.1.1.5
   H2O + 1-Acyl-sn-glycero-3-phosphoethanolamine tetradecanoyl <=> H+ + Glycerophosphoethanolamine + Myristic acid  (cytosol)
   Genes: TES1_RS06000

29. Lysophospholipase L1 (2-acylglycerophosphoethanolamine, n-C12:0) (periplasm), EC 3.1.1.5
   H2O + 1-Acyl-sn-glycero-3-phosphoethanolamine dodecanoyl <=> H+ + Glycerophosphoethanolamine + ddca  (cytosol)
   Genes: TES1_RS06000

30. sn-Glycero-3-phosphoethanolamine glycerophosphohydrolase, EC 3.1.4.2, 3.1.4.46
   H2O + Glycerophosphoethanolamine => H+ + Glycerol-3-phosphate + Aminoethanol  (cytosol)
   Genes: TES1_RS01575 and TES1_RS01570

31. Lysophospholipase L1 (2-acylglycerophosphoethanolamine, n-C16:0) (periplasm), EC 3.1.1.5
   H2O + 1-Acyl-sn-glycero-3-phosphoethanolamine hexadecanoyl <=> H+ + Palmitate + Glycerophosphoethanolamine  (cytosol)
   Genes: TES1_RS06000

32. Lysophospholipase L1 (2-acylglycerophosphoglycerol, n-C16:0) (periplasm), EC 3.1.1.5
   H2O + 1-Acyl-sn-glycero-3-phosphoglycerol hexadecanoyl <=> H+ + Palmitate + Glycerophosphoglycerol  (cytosol)
   Genes: TES1_RS06000

33. Lysophospholipase L2 (2-acylglycerophosphoglycerol, n-C16:0), EC 3.1.1.5
   H2O + 2-Acyl-sn-glycero-3-phosphoglycerol hexadecanoyl <=> H+ + Palmitate + Glycerophosphoglycerol  (cytosol)
   Genes: TES1_RS06000

34. Glycerophosphodiester phosphodiesterase (Glycerophosphoglycerol), EC 3.1.4.46
   H2O + Glycerophosphoglycerol => H+ + Glycerol-3-phosphate + Glycerol  (cytosol)
   Genes: TES1_RS01575 and TES1_RS01570

35. Lysophospholipase L1 (2-acylglycerophosphoglycerol, n-C16:1) (periplasm), EC 3.1.1.5
   H2O + 1-Acyl-sn-glycero-3-phosphoglycerol hexadec-9-enoyl <=> H+ + Glycerophosphoglycerol + hexadecenoate  (cytosol)
   Genes: TES1_RS06000

36. Lysophospholipase L2 (2-acylglycerophosphoglycerol, n-C12:0), EC 3.1.1.5
   H2O + 2-Acyl-sn-glycero-3-phosphoglycerol dodecanoyl <=> H+ + ddca + Glycerophosphoglycerol  (cytosol)
   Genes: TES1_RS06000

37. Lysophospholipase L1 (2-acylglycerophosphoglycerol, n-C12:0) (periplasm), EC 3.1.1.5
   H2O + 1-Acyl-sn-glycero-3-phosphoglycerol dodecanoyl <=> H+ + ddca + Glycerophosphoglycerol  (cytosol)
   Genes: TES1_RS06000

38. Lysophospholipase L1 (2-acylglycerophosphoglycerol, n-C18:0) (periplasm), EC 3.1.1.5
   H2O + 1-Acyl-sn-glycero-3-phosphoglycerol octadecanoyl <=> H+ + ocdca + Glycerophosphoglycerol  (cytosol)
   Genes: TES1_RS06000

39. Lysophospholipase L2 (2-acylglycerophosphoglycerol, n-C18:0), EC 3.1.1.5
   H2O + 2-Acyl-sn-glycero-3-phosphoglycerol octadecanoyl <=> H+ + ocdca + Glycerophosphoglycerol  (cytosol)
   Genes: TES1_RS06000

40. Lysophospholipase L1 (2-acylglycerophosphoglycerol, n-C14:1) (periplasm), EC 3.1.1.5
   H2O + 1-Acyl-sn-glycero-3-phosphoglycerol tetradec-7-enoyl <=> H+ + Glycerophosphoglycerol + tetradecenoate  (cytosol)
   Genes: TES1_RS06000

41. Lysophospholipase L2 (2-acylglycerophosphoglycerol, n-C14:0), EC 3.1.1.5
   H2O + 2-Acyl-sn-glycero-3-phosphoglycerol tetradecanoyl <=> H+ + Glycerophosphoglycerol + Myristic acid  (cytosol)
   Genes: TES1_RS06000

42. Lysophospholipase L2 (2-acylglycerophosphoglycerol, n-C18:1), EC 3.1.1.5
   H2O + 2-Acyl-sn-glycero-3-phosphoglycerol octadec-11-enoyl <=> H+ + Glycerophosphoglycerol + octadecenoate  (cytosol)
   Genes: TES1_RS06000

43. Lysophospholipase L1 (2-acylglycerophosphoglycerol, n-C14:0) (periplasm), EC 3.1.1.5
   H2O + 1-Acyl-sn-glycero-3-phosphoglycerol tetradecanoyl <=> H+ + Glycerophosphoglycerol + Myristic acid  (cytosol)
   Genes: TES1_RS06000

44. Lysophospholipase L1 (2-acylglycerophosphoglycerol, n-C18:1) (periplasm), EC 3.1.1.5
   H2O + 1-Acyl-sn-glycero-3-phosphoglycerol octadec-11-enoyl <=> H+ + Glycerophosphoglycerol + octadecenoate  (cytosol)
   Genes: TES1_RS06000

45. Lysophospholipase L2 (2-acylglycerophosphoglycerol, n-C16:1), EC 3.1.1.5
   H2O + 2-Acyl-sn-glycero-3-phosphoglycerol hexadec-9-enoyl <=> H+ + Glycerophosphoglycerol + hexadecenoate  (cytosol)
   Genes: TES1_RS06000

46. Lysophospholipase L2 (2-acylglycerophosphoethanolamine, n-C16:1), EC 3.1.1.5
   H2O + 2-Acyl-sn-glycero-3-phosphoethanolamine hexadec-9-enoyl <=> H+ + Glycerophosphoethanolamine + hexadecenoate  (cytosol)
   Genes: TES1_RS06000

47. Lysophospholipase L1 (2-acylglycerophosphoethanolamine, n-C14:1) (periplasm), EC 3.1.1.5
   H2O + 1-Acyl-sn-glycero-3-phosphoethanolamine tetradec-7-enoyl <=> H+ + Glycerophosphoethanolamine + tetradecenoate  (cytosol)
   Genes: TES1_RS06000

48. CDP-diacylglycerol synthetase (n-C14:1), EC 2.7.7.41
   CTP + 1,2-ditetradec-7-enoyl-sn-glycerol 3-phosphate <=> PPi + H+ + CDP-1,2-ditetradec-7-enoylglycerol  (cytosol)
   Genes: TES1_RS08380

49. sn-Glycero-3-phosphocholine glycerophosphohydrolase, EC 3.1.4.2, 3.1.4.46
   H2O + Glycerophosphocholine => H+ + Glycerol-3-phosphate + Choline  (cytosol)
   Genes: TES1_RS01575 and TES1_RS01570

50. CDP-diacylglycerol synthetase (n-C18:0), EC 2.7.7.41
   CTP + 1,2-dioctadecanoyl-sn-glycerol 3-phosphate <=> PPi + H+ + CDP-1,2-dioctadecanoylglycerol  (cytosol)
   Genes: TES1_RS08380

51. Phosphatidylserine syntase (n-C18:0), EC 2.7.8.8
   L-Serine + CDP-1,2-dioctadecanoylglycerol => CMP + 2 H+ + phosphatidylserine dioctadecanoyl  (cytosol)

52. Phosphatidylserine decarboxylase (n-C18:0), EC 4.1.1.65
   2 H+ + phosphatidylserine dioctadecanoyl => CO2 + phosphatidylethanolamine dioctadecanoyl  (cytosol)

53. Lysophospholipase L1 (2-acylglycerophosphotidate, n-C14:1) (periplasm), EC 3.1.1.5
   H2O + 1-tetradec-7-enoyl-sn-glycerol 3-phosphate => 2 H+ + Glycerol-3-phosphate + tetradecenoate  (cytosol)
   Genes: TES1_RS06000

54. CDP-diacylglycerol synthetase (n-C12:0), EC 2.7.7.41
   CTP + 1,2-didodecanoyl-sn-glycerol 3-phosphate <=> PPi + H+ + CDP-1,2-didodecanoylglycerol  (cytosol)
   Genes: TES1_RS08380

55. CDP-diacylglycerol synthetase (n-C16:1), EC 2.7.7.41
   CTP + 1,2-dihexadec-9-enoyl-sn-glycerol 3-phosphate <=> PPi + H+ + CDP-1,2-dihexadec-9-enoylglycerol  (cytosol)
   Genes: TES1_RS08380

56. Lysophospholipase L2 (2-acylglycerophosphoglycerol, n-C14:1), EC 3.1.1.5
   H2O + 2-Acyl-sn-glycero-3-phosphoglycerol tetradec-7-enoyl => H+ + Glycerophosphoglycerol + tetradecenoate  (cytosol)
   Genes: TES1_RS06000

57. Lysophospholipase L2 (2-acylglycerophosphoethanolamine, n-C14:1), EC 3.1.1.5
   H2O + 2-Acyl-sn-glycero-3-phosphoethanolamine tetradec-7-enoyl => H+ + Glycerophosphoethanolamine + tetradecenoate  (cytosol)
   Genes: TES1_RS06000

58. CDP-diacylglycerol synthetase (n-C18:1), EC 2.7.7.41
   CTP + 1,2-dioctadec-11-enoyl-sn-glycerol 3-phosphate <=> PPi + H+ + CDP-1,2-dioctadec-11-enoylglycerol  (cytosol)
   Genes: TES1_RS08380

59. CDP-diacylglycerol synthetase (n-C16:0), EC 2.7.7.41
   CTP + 1,2-dihexadecanoyl-sn-glycerol 3-phosphate <=> PPi + H+ + CDP-1,2-dihexadecanoylglycerol  (cytosol)
   Genes: TES1_RS08380

60. Lysophospholipase L1 (2-acylglycerophosphoethanolamine, n-C18:0) (periplasm), EC 3.1.1.5
   H2O + H+ + L-2-Lysophosphatidylethanolamine => Glycerophosphoethanolamine + ocdca  (cytosol)
   Genes: TES1_RS06000

61. Lysophospholipase L2 (2-acylglycerophosphotidate, n-C14:1), EC 3.1.1.5
   H2O + 2-tetradec-7-enoyl-sn-glycerol 3-phosphate => 2 H+ + Glycerol-3-phosphate + tetradecenoate  (cytosol)
   Genes: TES1_RS06000

62. CDP-diacylglycerol synthetase (n-C14:0), EC 2.7.7.41
   CTP + 1,2-ditetradecanoyl-sn-glycerol 3-phosphate <=> PPi + H+ + CDP-1,2-ditetradecanoylglycerol  (cytosol)
   Genes: TES1_RS08380

Subsystem: Glycerophospholipid metabolism